Organism: Crocosphaera chwakensis CCY0110. Proteins placed by automatic annotation (unreviewed entries).

Sub-pathway: (S)-malate from fumarate
Step 1 of 1: fumarate hydratase (EC 4.2.1.2). Genes: fumC (CY0110_30708, A3ITM9)
  (S)-malate = fumarate + H2O [RHEA:12460]

Sub-pathway: isocitrate from oxaloacetate
Step 1 of 2: citrate synthase (unknown stereospecificity) (EC 2.3.3.16); citrate (Si)-synthase (EC 2.3.3.1). Genes: CY0110_23396 (A3ILB3)
  oxaloacetate + acetyl-CoA + H2O = citrate + CoA + H(+) [RHEA:16845]
Step 2 of 2: aconitate hydratase (EC 4.2.1.3); 2-methylisocitrate dehydratase (EC 4.2.1.99). Genes: CY0110_16327 (A3IHU7)
  citrate = D-threo-isocitrate [RHEA:10336]
  (2S,3R)-3-hydroxybutane-1,2,3-tricarboxylate = 2-methyl-cis-aconitate + H2O [RHEA:17941]

Pathway: tricarboxylic acid cycle (carbohydrate metabolism) in Crocosphaera chwakensis CCY0110.
